Organism: Lolium perenne

Inferred computationally, by protein orthology, from the curated rice pathway; names of forms and residue numbers follow that pathway's proteins.

Steps in order:

Step 1. Conversion of G6P to F6P
Outputs: Fru(6)P
Takes place in: cytosol
Catalyst: glucose 6-phosphate isomerases, glucose-6-phosphate isomerase activity (EC 5.3.1.9)
Where:
  Fru(6)P = beta-D-fructofuranose 6-phosphate(2-)
  glucose 6-phosphate isomerases = any of LOC127343412, LOC127301910
Leads to: step 2
Leads on, in another pathway, to: mannose-6-phosphate->fructose-6-phosphate

Step 2. Conversion of F6P to M6P
Equation: Fru(6)P → Man6P
Takes place in: cytosol
Catalyst: LOC127340959, mannose-6-phosphate isomerase activity (EC 5.3.1.8)
Where:
  Man6P = D-mannopyranose 6-phosphate(2-)
Follows, from another pathway: Mannokinase
Leads to: step 3

Step 3. Conversion of M6P to M1P
Equation: Man6P → alpha-D-mannose 1-phosphate
Takes place in: cytosol
Catalyst: LOC127337091, phosphomannomutase activity (EC 5.4.2.8)
Follows, from another pathway: Mannokinase
Leads to: step 4

Step 4. Conversion of M1P to GDP-mannose
Equation: alpha-D-mannose 1-phosphate + GTP → GDP-Man + PPi
Takes place in: cytosol
Catalyst: mannose-1-phosphate guanylyltransferase, mannose-1-phosphate guanylyltransferase (GTP) activity (EC 2.7.7.13)
Where:
  GDP-Man = GDP-alpha-D-mannose(2-)
  mannose-1-phosphate guanylyltransferase = any of LOC127344462, LOC127296053

Step 5. Conversion of G1P to L-Gal
Equation: alpha-L-galactose-1-phosphate [cytosol] + H2O → L-galactose [cytosol] + Pi [cytosol]
Catalyst: KYUSg_contig_528.349 [cytosol], L-galactose-1-phosphate phosphatase activity
Where:
  alpha-L-galactose-1-phosphate = beta-L-galactose 1-phosphate
  L-galactose = alpha-L-galactose
Leads to: step 6

Step 6. Conversion of L-Gal to L-galactono-1,4-lactone
Equation: NAD+ + L-galactose → NADH + H+ + L-galactono-1,4-lactone
Takes place in: cytosol
Catalyst: LOC127300691, L-galactose dehydrogenase activity (EC 1.1.1.316)
Leads to: step 7

Step 7. Formation of ascorbate from L-galactono-1,4-lactone
Equation: 2 ferricytochrome c [mitochondrial inner membrane] + L-galactono-1,4-lactone [cytosol] → 2 ferrocytochrome c [mitochondrial inner membrane] + 3 H+ [mitochondrial intermembrane space] + AscH- [cytosol]
Catalyst: LOC127321787 [mitochondrial inner membrane], galactonolactone dehydrogenase activity (EC 1.3.2.3)
Where:
  AscH- = L-ascorbate

Participating genes (9): KYUSg_contig_528.349, LOC127296053, LOC127300691, LOC127301910, LOC127321787, LOC127337091, LOC127340959, LOC127343412, LOC127344462

Pathway: Ascorbate biosynthesis
Plant Reactome R-LPR-1119410; GO: L-ascorbic acid biosynthetic process (GO:0019853)

Part of: Cofactor biosyntheses